A KEGG organism pathway
Organism: Leucobacter rhizosphaerae (Prokaryotes > Bacteria > Actinomycetota > Leucobacter)
The steps and any description are KEGG's general ones. This genome's genes are matched to them by orthology.

## Reactions
  L-Glutamate => L-Glutamyl 5-phosphate. ATP + L-Glutamate <=> ADP + L-Glutamyl 5-phosphate (R00239, EC 2.7.2.11). Catalysed by glutamate 5-kinase: proB (MUN76_03435).
  L-Glutamyl 5-phosphate => L-Glutamate 5-semialdehyde. L-Glutamate 5-semialdehyde + Orthophosphate + NADP+ <=> L-Glutamyl 5-phosphate + NADPH + H+ (R03313, EC 1.2.1.41). Catalysed by glutamate-5-semialdehyde dehydrogenase: MUN76_03430.

Name of this pathway: Carbapenem biosynthesis - Leucobacter rhizosphaerae
KEGG pathway lrp00332
Class: Metabolism > Biosynthesis of other secondary metabolites
